Path2Models BMID000000142031: Isoquinoline alkaloid biosynthesis
Organism: Mycobacterium canettii (strain CIPT 140010059)
3 reactions and 4 genes.
The model assigns no subsystems; reactions are grouped by the KEGG pathway of their KEGG reaction, so a group may be only a fragment of its pathway. Arrows are two-way because the pipeline did not curate directions.

- H2O + dopamine + dioxygen <-> 3,4-dihydroxyphenylacetaldehyde + NH4(+) + hydrogen peroxide in the intracellular. 4-(2-Aminoethyl)-1,2-benzenediol:oxygen oxidoreductase(deaminating)(flavin-containing) (EC 1.4.3.21, 1.4.3.4, 1.4.3.6, 1.4.9.2), encoded by MCAN_RS16760 [MCAN_31851].
- H(+) + H2O + dioxygen + L-tyrosine zwitterion <-> H(+) + NH4(+) + 3-(4-hydroxyphenyl)pyruvate + hydrogen peroxide in the intracellular. L-Tyrosine:oxygen oxidoreductase (deaminating) (EC 1.4.3.2), encoded by MCAN_RS08435 [MCAN_16081] or cobC [MCAN_22541] or hisC [MCAN_37921].
- 2-oxoglutarate + L-tyrosine zwitterion <-> 3-(4-hydroxyphenyl)pyruvate + L-glutamate in the intracellular. L-tyrosine:2-oxoglutarate aminotransferase (EC 2.6.1.1, 2.6.1.5, 2.6.1.57, 2.6.1.9), encoded by MCAN_RS08435 [MCAN_16081] or cobC [MCAN_22541] or hisC [MCAN_37921].

Genes: MCAN_RS16760, MCAN_RS08435, cobC, hisC